# Cell wall organisation > hemicellulose > xyloglucan > biosynthesis > 1,2-beta-galactosyltransferase (MUR3)

Organism: Digitaria exilis
Source: MapMan bin assignment (PLAZA 5.0)

Genes assigned to this bin (2):
- Dexi9A01G0047290
- Dexi9B01G0046690

Identifier: 21.2.1.1.3
Parent bin: Cell wall organisation > hemicellulose > xyloglucan > biosynthesis
